Glycerophospholipid metabolism in Saccharomyces cerevisiae S288C (part 2 of 9)
Subsystem of ecMitoYeast (mitoYeast-GEM), a genome-scale metabolic model of Saccharomyces cerevisiae S288C. It holds 1018 reactions and 41 genes.

107. PI synthase (1-18:0, 2-18:1), ER membrane (No1) (r_2460No1)
   CDP-diacylglycerol (1-18:0, 2-18:1) [endoplasmic reticulum membrane] + myo-inositol [endoplasmic reticulum membrane] + 0.00061275 holo_prot_P06197 [cytoplasm] → H+ [endoplasmic reticulum membrane] + CMP [endoplasmic reticulum membrane] + 1-phosphatidyl-1D-myo-inositol (1-18:0, 2-18:1) [endoplasmic reticulum membrane]
   Genes: PIS1

108. CDP-diacylglycerol synthase (1-18:0, 2-18:1), ER membrane (reversible) (No1) (r_2438_REVNo1)
   diphosphate [endoplasmic reticulum membrane] + CDP-diacylglycerol (1-18:0, 2-18:1) [endoplasmic reticulum membrane] + 3.1141e-05 holo_prot_P38221 [cytoplasm] → H+ [endoplasmic reticulum membrane] + phosphatidate (1-18:0, 2-18:1) [endoplasmic reticulum membrane] + CTP [endoplasmic reticulum membrane]
   Genes: CDS1

109. PA phosphatase (1-18:0, 2-18:1), ER membrane (No1) (r_2349No1)
   H2O [endoplasmic reticulum membrane] + phosphatidate (1-18:0, 2-18:1) [endoplasmic reticulum membrane] + 2.4002e-05 holo_prot_P32567 [cytoplasm] → phosphate [endoplasmic reticulum membrane] + diglyceride (1-18:0, 2-18:1) [endoplasmic reticulum membrane]
   Genes: PAH1

110. DAG kinase (1-18:0, 2-18:1), ER membrane (No1) (r_2518No1)
   diglyceride (1-18:0, 2-18:1) [endoplasmic reticulum membrane] + CTP [endoplasmic reticulum membrane] + 1.3889e-05 holo_prot_Q12382 [cytoplasm] → H+ [endoplasmic reticulum membrane] + phosphatidate (1-18:0, 2-18:1) [endoplasmic reticulum membrane] + CDP [endoplasmic reticulum membrane]
   Genes: DGK1

111. ethanolaminephosphotransferase (1-18:0, 2-18:1), ER membrane (No1) (r_2526No1)
   diglyceride (1-18:0, 2-18:1) [endoplasmic reticulum membrane] + CDP-ethanolamine [endoplasmic reticulum membrane] + 0.0046975 holo_prot_P22140 [cytoplasm] → H+ [endoplasmic reticulum membrane] + CMP [endoplasmic reticulum membrane] + phosphatidylethanolamine (1-18:0, 2-18:1) [endoplasmic reticulum membrane]
   Genes: EPT1

112. PE methyltransferase (1-18:0, 2-18:1), ER membrane (arm) (arm_r_2494)
   S-adenosyl-L-methionine + phosphatidylethanolamine (1-18:0, 2-18:1) → pmet_r_2494  (endoplasmic reticulum membrane)
   Genes: CHO2 or OPI3

113. PE methyltransferase (1-18:0, 2-18:1), ER membrane (No1) (r_2494No1)
   9.7012e-06 holo_prot_P05374 [cytoplasm] + pmet_r_2494 [endoplasmic reticulum membrane] → H+ [endoplasmic reticulum membrane] + S-adenosyl-L-homocysteine [endoplasmic reticulum membrane] + phosphatidyl-N-methylethanolamine (1-18:0, 2-18:1) [endoplasmic reticulum membrane]
   Genes: CHO2

114. phosphatidyl-N-methylethanolamine methyltransferase (1-18:0, 2-18:1), ER membrane (No1) (r_2502No1)
   S-adenosyl-L-methionine [endoplasmic reticulum membrane] + phosphatidyl-N-methylethanolamine (1-18:0, 2-18:1) [endoplasmic reticulum membrane] + 9.7012e-06 holo_prot_P05375 [cytoplasm] → H+ [endoplasmic reticulum membrane] + S-adenosyl-L-homocysteine [endoplasmic reticulum membrane] + phosphatidyl-N,N-dimethylethanolamine (1-18:0, 2-18:1) [endoplasmic reticulum membrane]
   Genes: OPI3

115. phosphatidyl-N,N-dimethylethanolamine methyltransferase (1-18:0, 2-18:1), ER membrane (No1) (r_2510No1)
   S-adenosyl-L-methionine [endoplasmic reticulum membrane] + phosphatidyl-N,N-dimethylethanolamine (1-18:0, 2-18:1) [endoplasmic reticulum membrane] + 9.7012e-06 holo_prot_P05375 [cytoplasm] → H+ [endoplasmic reticulum membrane] + S-adenosyl-L-homocysteine [endoplasmic reticulum membrane] + phosphatidylcholine (1-18:0, 2-18:1) [endoplasmic reticulum membrane]
   Genes: OPI3

116. PC phospholipase B (1-18:0, 2-18:1), ER membrane (No1) (r_3028No1)
   H2O [endoplasmic reticulum membrane] + phosphatidylcholine (1-18:0, 2-18:1) [endoplasmic reticulum membrane] + 2.6168e-07 holo_prot_Q04958 [cytoplasm] → H+ [endoplasmic reticulum membrane] + oleate [endoplasmic reticulum membrane] + 1-acylglycerophosphocholine (18:0) [endoplasmic reticulum membrane]
   Genes: NTE1

117. PE methyltransferase (1-18:0, 2-18:1), ER membrane (No2) (r_2494No2)
   9.7012e-06 holo_prot_P05375 [cytoplasm] + pmet_r_2494 [endoplasmic reticulum membrane] → H+ [endoplasmic reticulum membrane] + S-adenosyl-L-homocysteine [endoplasmic reticulum membrane] + phosphatidyl-N-methylethanolamine (1-18:0, 2-18:1) [endoplasmic reticulum membrane]
   Genes: OPI3

118. cholinephosphotransferase (1-18:0, 2-18:1), ER membrane (arm) (arm_r_2534)
   diglyceride (1-18:0, 2-18:1) + CDP-choline → pmet_r_2534  (endoplasmic reticulum membrane)
   Genes: EPT1 or CPT1

119. cholinephosphotransferase (1-18:0, 2-18:1), ER membrane (No1) (r_2534No1)
   0.0046975 holo_prot_P22140 [cytoplasm] + pmet_r_2534 [endoplasmic reticulum membrane] → H+ [endoplasmic reticulum membrane] + CMP [endoplasmic reticulum membrane] + phosphatidylcholine (1-18:0, 2-18:1) [endoplasmic reticulum membrane]
   Genes: EPT1

120. cholinephosphotransferase (1-18:0, 2-18:1), ER membrane (No2) (r_2534No2)
   0.99562 holo_prot_P17898 [cytoplasm] + pmet_r_2534 [endoplasmic reticulum membrane] → H+ [endoplasmic reticulum membrane] + CMP [endoplasmic reticulum membrane] + phosphatidylcholine (1-18:0, 2-18:1) [endoplasmic reticulum membrane]
   Genes: CPT1

121. CDP-diacylglycerol synthase (1-18:1, 2-18:1), ER membrane (No1) (r_2439No1)
   H+ [endoplasmic reticulum membrane] + phosphatidate (1-18:1, 2-18:1) [endoplasmic reticulum membrane] + CTP [endoplasmic reticulum membrane] + 3.1141e-05 holo_prot_P38221 [cytoplasm] → diphosphate [endoplasmic reticulum membrane] + CDP-diacylglycerol (1-18:1, 2-18:1) [endoplasmic reticulum membrane]
   Genes: CDS1

122. PS synthase (1-18:1, 2-18:1), ER membrane (No1) (r_2453No1)
   CDP-diacylglycerol (1-18:1, 2-18:1) [endoplasmic reticulum membrane] + L-serine [endoplasmic reticulum membrane] + 8.547e-07 holo_prot_P08456 [cytoplasm] → H+ [endoplasmic reticulum membrane] + CMP [endoplasmic reticulum membrane] + phosphatidyl-L-serine (1-18:1, 2-18:1) [endoplasmic reticulum membrane]
   Genes: CHO1

123. PI synthase (1-18:1, 2-18:1), ER membrane (No1) (r_2461No1)
   CDP-diacylglycerol (1-18:1, 2-18:1) [endoplasmic reticulum membrane] + myo-inositol [endoplasmic reticulum membrane] + 0.00061275 holo_prot_P06197 [cytoplasm] → H+ [endoplasmic reticulum membrane] + CMP [endoplasmic reticulum membrane] + 1-phosphatidyl-1D-myo-inositol (1-18:1, 2-18:1) [endoplasmic reticulum membrane]
   Genes: PIS1

124. CDP-diacylglycerol synthase (1-18:1, 2-18:1), ER membrane (reversible) (No1) (r_2439_REVNo1)
   diphosphate [endoplasmic reticulum membrane] + CDP-diacylglycerol (1-18:1, 2-18:1) [endoplasmic reticulum membrane] + 3.1141e-05 holo_prot_P38221 [cytoplasm] → H+ [endoplasmic reticulum membrane] + phosphatidate (1-18:1, 2-18:1) [endoplasmic reticulum membrane] + CTP [endoplasmic reticulum membrane]
   Genes: CDS1

125. PA phosphatase (1-18:1, 2-18:1), ER membrane (No1) (r_2351No1)
   H2O [endoplasmic reticulum membrane] + phosphatidate (1-18:1, 2-18:1) [endoplasmic reticulum membrane] + 2.4002e-05 holo_prot_P32567 [cytoplasm] → phosphate [endoplasmic reticulum membrane] + diglyceride (1-18:1, 2-18:1) [endoplasmic reticulum membrane]
   Genes: PAH1

126. DAG kinase (1-18:1, 2-18:1), ER membrane (No1) (r_2519No1)
   diglyceride (1-18:1, 2-18:1) [endoplasmic reticulum membrane] + CTP [endoplasmic reticulum membrane] + 1.3889e-05 holo_prot_Q12382 [cytoplasm] → H+ [endoplasmic reticulum membrane] + phosphatidate (1-18:1, 2-18:1) [endoplasmic reticulum membrane] + CDP [endoplasmic reticulum membrane]
   Genes: DGK1

127. ethanolaminephosphotransferase (1-18:1, 2-18:1), ER membrane (No1) (r_2527No1)
   diglyceride (1-18:1, 2-18:1) [endoplasmic reticulum membrane] + CDP-ethanolamine [endoplasmic reticulum membrane] + 0.0046975 holo_prot_P22140 [cytoplasm] → H+ [endoplasmic reticulum membrane] + CMP [endoplasmic reticulum membrane] + phosphatidylethanolamine (1-18:1, 2-18:1) [endoplasmic reticulum membrane]
   Genes: EPT1

128. PE methyltransferase (1-18:1, 2-18:1), ER membrane (arm) (arm_r_2495)
   S-adenosyl-L-methionine + phosphatidylethanolamine (1-18:1, 2-18:1) → pmet_r_2495  (endoplasmic reticulum membrane)
   Genes: CHO2 or OPI3

129. PE methyltransferase (1-18:1, 2-18:1), ER membrane (No1) (r_2495No1)
   9.7012e-06 holo_prot_P05374 [cytoplasm] + pmet_r_2495 [endoplasmic reticulum membrane] → H+ [endoplasmic reticulum membrane] + S-adenosyl-L-homocysteine [endoplasmic reticulum membrane] + phosphatidyl-N-methylethanolamine (1-18:1, 2-18:1) [endoplasmic reticulum membrane]
   Genes: CHO2

130. phosphatidyl-N-methylethanolamine methyltransferase (1-18:1, 2-18:1), ER membrane (No1) (r_2503No1)
   S-adenosyl-L-methionine [endoplasmic reticulum membrane] + phosphatidyl-N-methylethanolamine (1-18:1, 2-18:1) [endoplasmic reticulum membrane] + 9.7012e-06 holo_prot_P05375 [cytoplasm] → H+ [endoplasmic reticulum membrane] + S-adenosyl-L-homocysteine [endoplasmic reticulum membrane] + phosphatidyl-N,N-dimethylethanolamine (1-18:1, 2-18:1) [endoplasmic reticulum membrane]
   Genes: OPI3

131. phosphatidyl-N,N-dimethylethanolamine methyltransferase (1-18:1, 2-18:1), ER membrane (No1) (r_2511No1)
   S-adenosyl-L-methionine [endoplasmic reticulum membrane] + phosphatidyl-N,N-dimethylethanolamine (1-18:1, 2-18:1) [endoplasmic reticulum membrane] + 9.7012e-06 holo_prot_P05375 [cytoplasm] → H+ [endoplasmic reticulum membrane] + S-adenosyl-L-homocysteine [endoplasmic reticulum membrane] + phosphatidylcholine (1-18:1, 2-18:1) [endoplasmic reticulum membrane]
   Genes: OPI3

132. PC phospholipase B (1-18:1, 2-18:1), ER membrane (No1) (r_3029No1)
   H2O [endoplasmic reticulum membrane] + phosphatidylcholine (1-18:1, 2-18:1) [endoplasmic reticulum membrane] + 2.6168e-07 holo_prot_Q04958 [cytoplasm] → H+ [endoplasmic reticulum membrane] + oleate [endoplasmic reticulum membrane] + 1-acylglycerophosphocholine (18:1) [endoplasmic reticulum membrane]
   Genes: NTE1

133. PE methyltransferase (1-18:1, 2-18:1), ER membrane (No2) (r_2495No2)
   9.7012e-06 holo_prot_P05375 [cytoplasm] + pmet_r_2495 [endoplasmic reticulum membrane] → H+ [endoplasmic reticulum membrane] + S-adenosyl-L-homocysteine [endoplasmic reticulum membrane] + phosphatidyl-N-methylethanolamine (1-18:1, 2-18:1) [endoplasmic reticulum membrane]
   Genes: OPI3

134. cholinephosphotransferase (1-18:1, 2-18:1), ER membrane (arm) (arm_r_2535)
   diglyceride (1-18:1, 2-18:1) + CDP-choline → pmet_r_2535  (endoplasmic reticulum membrane)
   Genes: EPT1 or CPT1

135. cholinephosphotransferase (1-18:1, 2-18:1), ER membrane (No1) (r_2535No1)
   0.0046975 holo_prot_P22140 [cytoplasm] + pmet_r_2535 [endoplasmic reticulum membrane] → H+ [endoplasmic reticulum membrane] + CMP [endoplasmic reticulum membrane] + phosphatidylcholine (1-18:1, 2-18:1) [endoplasmic reticulum membrane]
   Genes: EPT1

136. cholinephosphotransferase (1-18:1, 2-18:1), ER membrane (No2) (r_2535No2)
   0.99562 holo_prot_P17898 [cytoplasm] + pmet_r_2535 [endoplasmic reticulum membrane] → H+ [endoplasmic reticulum membrane] + CMP [endoplasmic reticulum membrane] + phosphatidylcholine (1-18:1, 2-18:1) [endoplasmic reticulum membrane]
   Genes: CPT1

137. ethanolaminephosphotransferase (1-16:0, 2-16:1), ER membrane (No1) (r_2520No1)
   diglyceride (1-16:0, 2-16:1) [endoplasmic reticulum membrane] + CDP-ethanolamine [endoplasmic reticulum membrane] + 0.0046975 holo_prot_P22140 [cytoplasm] → H+ [endoplasmic reticulum membrane] + CMP [endoplasmic reticulum membrane] + phosphatidylethanolamine (1-16:0, 2-16:1) [endoplasmic reticulum membrane]
   Genes: EPT1

138. PE methyltransferase (1-16:0, 2-16:1), ER membrane (arm) (arm_r_2488)
   phosphatidylethanolamine (1-16:0, 2-16:1) + S-adenosyl-L-methionine → pmet_r_2488  (endoplasmic reticulum membrane)
   Genes: CHO2 or OPI3

139. PE methyltransferase (1-16:0, 2-16:1), ER membrane (No1) (r_2488No1)
   9.7012e-06 holo_prot_P05374 [cytoplasm] + pmet_r_2488 [endoplasmic reticulum membrane] → H+ [endoplasmic reticulum membrane] + S-adenosyl-L-homocysteine [endoplasmic reticulum membrane] + phosphatidyl-N-methylethanolamine (1-16:0, 2-16:1) [endoplasmic reticulum membrane]
   Genes: CHO2

140. phosphatidyl-N-methylethanolamine methyltransferase (1-16:0, 2-16:1), ER membrane (No1) (r_2496No1)
   S-adenosyl-L-methionine [endoplasmic reticulum membrane] + phosphatidyl-N-methylethanolamine (1-16:0, 2-16:1) [endoplasmic reticulum membrane] + 9.7012e-06 holo_prot_P05375 [cytoplasm] → H+ [endoplasmic reticulum membrane] + S-adenosyl-L-homocysteine [endoplasmic reticulum membrane] + phosphatidyl-N,N-dimethylethanolamine (1-16:0, 2-16:1) [endoplasmic reticulum membrane]
   Genes: OPI3

141. phosphatidyl-N,N-dimethylethanolamine methyltransferase (1-16:0, 2-16:1), ER membrane (No1) (r_2504No1)
   S-adenosyl-L-methionine [endoplasmic reticulum membrane] + phosphatidyl-N,N-dimethylethanolamine (1-16:0, 2-16:1) [endoplasmic reticulum membrane] + 9.7012e-06 holo_prot_P05375 [cytoplasm] → H+ [endoplasmic reticulum membrane] + S-adenosyl-L-homocysteine [endoplasmic reticulum membrane] + phosphatidylcholine (1-16:0, 2-16:1) [endoplasmic reticulum membrane]
   Genes: OPI3

142. PC phospholipase B (1-16:0, 2-16:1), ER membrane (No1) (r_3022No1)
   H2O [endoplasmic reticulum membrane] + phosphatidylcholine (1-16:0, 2-16:1) [endoplasmic reticulum membrane] + 2.6168e-07 holo_prot_Q04958 [cytoplasm] → H+ [endoplasmic reticulum membrane] + palmitoleate [endoplasmic reticulum membrane] + 1-acylglycerophosphocholine (16:0) [endoplasmic reticulum membrane]
   Genes: NTE1

143. PE methyltransferase (1-16:0, 2-16:1), ER membrane (No2) (r_2488No2)
   9.7012e-06 holo_prot_P05375 [cytoplasm] + pmet_r_2488 [endoplasmic reticulum membrane] → H+ [endoplasmic reticulum membrane] + S-adenosyl-L-homocysteine [endoplasmic reticulum membrane] + phosphatidyl-N-methylethanolamine (1-16:0, 2-16:1) [endoplasmic reticulum membrane]
   Genes: OPI3

144. cholinephosphotransferase (1-16:0, 2-16:1), ER membrane (arm) (arm_r_2528)
   diglyceride (1-16:0, 2-16:1) + CDP-choline → pmet_r_2528  (endoplasmic reticulum membrane)
   Genes: EPT1 or CPT1

145. cholinephosphotransferase (1-16:0, 2-16:1), ER membrane (No1) (r_2528No1)
   0.0046975 holo_prot_P22140 [cytoplasm] + pmet_r_2528 [endoplasmic reticulum membrane] → H+ [endoplasmic reticulum membrane] + CMP [endoplasmic reticulum membrane] + phosphatidylcholine (1-16:0, 2-16:1) [endoplasmic reticulum membrane]
   Genes: EPT1

146. cholinephosphotransferase (1-16:0, 2-16:1), ER membrane (No2) (r_2528No2)
   0.99562 holo_prot_P17898 [cytoplasm] + pmet_r_2528 [endoplasmic reticulum membrane] → H+ [endoplasmic reticulum membrane] + CMP [endoplasmic reticulum membrane] + phosphatidylcholine (1-16:0, 2-16:1) [endoplasmic reticulum membrane]
   Genes: CPT1

147. 1-acyl-sn-glycerol-3-phosphate acyltransferase (1-16:0, 2-18:1), ER membrane (arm) (arm_r_2333)
   oleoyl-CoA + 1-acyl-sn-glycerol 3-phosphate (16:0) → pmet_r_2333  (endoplasmic reticulum membrane)
   Genes: SLC1 or ALE1

148. 1-acyl-sn-glycerol-3-phosphate acyltransferase (1-16:0, 2-18:1), ER membrane (No1) (r_2333No1)
   0.0037037 holo_prot_P33333 [cytoplasm] + pmet_r_2333 [endoplasmic reticulum membrane] → CoA [endoplasmic reticulum membrane] + phosphatidate (1-16:0, 2-18:1) [endoplasmic reticulum membrane]
   Genes: SLC1

149. 1-acyl-sn-glycerol-3-phosphate acyltransferase (1-16:0, 2-18:1), ER membrane (No2) (r_2333No2)
   8.2305e-06 holo_prot_Q08548 [cytoplasm] + pmet_r_2333 [endoplasmic reticulum membrane] → CoA [endoplasmic reticulum membrane] + phosphatidate (1-16:0, 2-18:1) [endoplasmic reticulum membrane]
   Genes: ALE1

150. glycerol-3-phosphate acyltransferase (16:0), ER membrane (No2) (r_2308No2)
   0.0030259 holo_prot_P36148 [cytoplasm] + pmet_r_2308 [endoplasmic reticulum membrane] → CoA [endoplasmic reticulum membrane] + 1-acyl-sn-glycerol 3-phosphate (16:0) [endoplasmic reticulum membrane]
   Genes: GPT2

151. glycerol-3-phosphate acyltransferase (16:1), ER membrane (arm) (arm_r_2309)
   palmitoleoyl-CoA(4-) + glycerol 3-phosphate → pmet_r_2309  (endoplasmic reticulum membrane)
   Genes: SCT1 or GPT2

152. glycerol-3-phosphate acyltransferase (16:1), ER membrane (No1) (r_2309No1)
   0.0030259 holo_prot_P32784 [cytoplasm] + pmet_r_2309 [endoplasmic reticulum membrane] → CoA [endoplasmic reticulum membrane] + 1-acyl-sn-glycerol 3-phosphate (16:1) [endoplasmic reticulum membrane]
   Genes: SCT1

153. 1-acyl-sn-glycerol-3-phosphate acyltransferase (1-16:1, 2-16:1), ER membrane (No1) (r_2334No1)
   palmitoleoyl-CoA(4-) [endoplasmic reticulum membrane] + 1-acyl-sn-glycerol 3-phosphate (16:1) [endoplasmic reticulum membrane] + 8.2305e-06 holo_prot_Q08548 [cytoplasm] → CoA [endoplasmic reticulum membrane] + phosphatidate (1-16:1, 2-16:1) [endoplasmic reticulum membrane]
   Genes: ALE1

154. 1-acyl-sn-glycerol-3-phosphate acyltransferase (1-16:1, 2-18:1), ER membrane (arm) (arm_r_2335)
   oleoyl-CoA + 1-acyl-sn-glycerol 3-phosphate (16:1) → pmet_r_2335  (endoplasmic reticulum membrane)
   Genes: SLC1 or ALE1

155. 1-acyl-sn-glycerol-3-phosphate acyltransferase (1-16:1, 2-18:1), ER membrane (No1) (r_2335No1)
   0.0037037 holo_prot_P33333 [cytoplasm] + pmet_r_2335 [endoplasmic reticulum membrane] → CoA [endoplasmic reticulum membrane] + phosphatidate (1-16:1, 2-18:1) [endoplasmic reticulum membrane]
   Genes: SLC1

156. 1-acyl-sn-glycerol-3-phosphate acyltransferase (1-16:1, 2-18:1), ER membrane (No2) (r_2335No2)
   8.2305e-06 holo_prot_Q08548 [cytoplasm] + pmet_r_2335 [endoplasmic reticulum membrane] → CoA [endoplasmic reticulum membrane] + phosphatidate (1-16:1, 2-18:1) [endoplasmic reticulum membrane]
   Genes: ALE1

157. glycerol-3-phosphate acyltransferase (16:1), ER membrane (No2) (r_2309No2)
   0.0030259 holo_prot_P36148 [cytoplasm] + pmet_r_2309 [endoplasmic reticulum membrane] → CoA [endoplasmic reticulum membrane] + 1-acyl-sn-glycerol 3-phosphate (16:1) [endoplasmic reticulum membrane]
   Genes: GPT2

158. glycerol-3-phosphate acyltransferase (18:0), ER membrane (No1) (r_2310No1)
   stearoyl-CoA [endoplasmic reticulum membrane] + glycerol 3-phosphate [endoplasmic reticulum membrane] + 0.0030259 holo_prot_P36148 [cytoplasm] → CoA [endoplasmic reticulum membrane] + 1-acyl-sn-glycerol 3-phosphate (18:0) [endoplasmic reticulum membrane]
   Genes: GPT2

159. 1-acyl-sn-glycerol-3-phosphate acyltransferase (1-18:0, 2-16:1), ER membrane (No1) (r_2336No1)
   palmitoleoyl-CoA(4-) [endoplasmic reticulum membrane] + 1-acyl-sn-glycerol 3-phosphate (18:0) [endoplasmic reticulum membrane] + 8.2305e-06 holo_prot_Q08548 [cytoplasm] → CoA [endoplasmic reticulum membrane] + phosphatidate (1-18:0, 2-16:1) [endoplasmic reticulum membrane]
   Genes: ALE1

160. 1-acyl-sn-glycerol-3-phosphate acyltransferase (1-18:0, 2-18:1), ER membrane (arm) (arm_r_2337)
   oleoyl-CoA + 1-acyl-sn-glycerol 3-phosphate (18:0) → pmet_r_2337  (endoplasmic reticulum membrane)
   Genes: SLC1 or ALE1

161. 1-acyl-sn-glycerol-3-phosphate acyltransferase (1-18:0, 2-18:1), ER membrane (No1) (r_2337No1)
   0.0037037 holo_prot_P33333 [cytoplasm] + pmet_r_2337 [endoplasmic reticulum membrane] → CoA [endoplasmic reticulum membrane] + phosphatidate (1-18:0, 2-18:1) [endoplasmic reticulum membrane]
   Genes: SLC1

162. 1-acyl-sn-glycerol-3-phosphate acyltransferase (1-18:0, 2-18:1), ER membrane (No2) (r_2337No2)
   8.2305e-06 holo_prot_Q08548 [cytoplasm] + pmet_r_2337 [endoplasmic reticulum membrane] → CoA [endoplasmic reticulum membrane] + phosphatidate (1-18:0, 2-18:1) [endoplasmic reticulum membrane]
   Genes: ALE1

163. glycerol-3-phosphate acyltransferase (18:1), ER membrane (No1) (r_2311No1)
   oleoyl-CoA [endoplasmic reticulum membrane] + glycerol 3-phosphate [endoplasmic reticulum membrane] + 0.0030259 holo_prot_P36148 [cytoplasm] → CoA [endoplasmic reticulum membrane] + 1-acyl-sn-glycerol 3-phosphate (18:1) [endoplasmic reticulum membrane]
   Genes: GPT2

164. 1-acyl-sn-glycerol-3-phosphate acyltransferase (1-18:1, 2-16:1), ER membrane (No1) (r_2338No1)
   palmitoleoyl-CoA(4-) [endoplasmic reticulum membrane] + 1-acyl-sn-glycerol 3-phosphate (18:1) [endoplasmic reticulum membrane] + 8.2305e-06 holo_prot_Q08548 [cytoplasm] → CoA [endoplasmic reticulum membrane] + phosphatidate (1-18:1, 2-16:1) [endoplasmic reticulum membrane]
   Genes: ALE1

165. 1-acyl-sn-glycerol-3-phosphate acyltransferase (1-18:1, 2-18:1), ER membrane (arm) (arm_r_2339)
   oleoyl-CoA + 1-acyl-sn-glycerol 3-phosphate (18:1) → pmet_r_2339  (endoplasmic reticulum membrane)
   Genes: SLC1 or ALE1

166. 1-acyl-sn-glycerol-3-phosphate acyltransferase (1-18:1, 2-18:1), ER membrane (No1) (r_2339No1)
   0.0037037 holo_prot_P33333 [cytoplasm] + pmet_r_2339 [endoplasmic reticulum membrane] → CoA [endoplasmic reticulum membrane] + phosphatidate (1-18:1, 2-18:1) [endoplasmic reticulum membrane]
   Genes: SLC1

167. 1-acyl-sn-glycerol-3-phosphate acyltransferase (1-18:1, 2-18:1), ER membrane (No2) (r_2339No2)
   8.2305e-06 holo_prot_Q08548 [cytoplasm] + pmet_r_2339 [endoplasmic reticulum membrane] → CoA [endoplasmic reticulum membrane] + phosphatidate (1-18:1, 2-18:1) [endoplasmic reticulum membrane]
   Genes: ALE1

168. dihydroxyacetone phosphate acyltransferase (16:0), ER membrane (arm) (arm_r_2312)
   palmitoyl-CoA + dihydroxyacetone phosphate → pmet_r_2312  (endoplasmic reticulum membrane)
   Genes: SCT1 or GPT2

169. dihydroxyacetone phosphate acyltransferase (16:0), ER membrane (No1) (r_2312No1)
   0.0030259 holo_prot_P32784 [cytoplasm] + pmet_r_2312 [endoplasmic reticulum membrane] → CoA [endoplasmic reticulum membrane] + acylglycerone phosphate (16:0) [endoplasmic reticulum membrane]
   Genes: SCT1

170. acyl dhap reductase (16:0), ER membrane (No1) (r_2324No1)
   H+ [endoplasmic reticulum membrane] + NADPH [endoplasmic reticulum membrane] + acylglycerone phosphate (16:0) [endoplasmic reticulum membrane] + 0.12851 holo_prot_P40471 [cytoplasm] → NADP(+) [endoplasmic reticulum membrane] + 1-acyl-sn-glycerol 3-phosphate (16:0) [endoplasmic reticulum membrane]
   Genes: AYR1

171. dihydroxyacetone phosphate acyltransferase (16:0), ER membrane (No2) (r_2312No2)
   0.0030259 holo_prot_P36148 [cytoplasm] + pmet_r_2312 [endoplasmic reticulum membrane] → CoA [endoplasmic reticulum membrane] + acylglycerone phosphate (16:0) [endoplasmic reticulum membrane]
   Genes: GPT2

172. dihydroxyacetone phosphate acyltransferase (16:1), ER membrane (arm) (arm_r_2313)
   palmitoleoyl-CoA(4-) + dihydroxyacetone phosphate → pmet_r_2313  (endoplasmic reticulum membrane)
   Genes: SCT1 or GPT2

173. dihydroxyacetone phosphate acyltransferase (16:1), ER membrane (No1) (r_2313No1)
   0.0030259 holo_prot_P32784 [cytoplasm] + pmet_r_2313 [endoplasmic reticulum membrane] → CoA [endoplasmic reticulum membrane] + acylglycerone phosphate (16:1) [endoplasmic reticulum membrane]
   Genes: SCT1

174. acyl dhap reductase (16:1), ER membrane (No1) (r_2325No1)
   H+ [endoplasmic reticulum membrane] + NADPH [endoplasmic reticulum membrane] + acylglycerone phosphate (16:1) [endoplasmic reticulum membrane] + 0.12851 holo_prot_P40471 [cytoplasm] → NADP(+) [endoplasmic reticulum membrane] + 1-acyl-sn-glycerol 3-phosphate (16:1) [endoplasmic reticulum membrane]
   Genes: AYR1

175. dihydroxyacetone phosphate acyltransferase (16:1), ER membrane (No2) (r_2313No2)
   0.0030259 holo_prot_P36148 [cytoplasm] + pmet_r_2313 [endoplasmic reticulum membrane] → CoA [endoplasmic reticulum membrane] + acylglycerone phosphate (16:1) [endoplasmic reticulum membrane]
   Genes: GPT2

176. dihydroxyacetone phosphate acyltransferase (18:0), ER membrane (No1) (r_2314No1)
   stearoyl-CoA [endoplasmic reticulum membrane] + dihydroxyacetone phosphate [endoplasmic reticulum membrane] + 0.0030259 holo_prot_P36148 [cytoplasm] → CoA [endoplasmic reticulum membrane] + acylglycerone phosphate (18:0) [endoplasmic reticulum membrane]
   Genes: GPT2

177. acyl dhap reductase (18:0), ER membrane (No1) (r_2326No1)
   H+ [endoplasmic reticulum membrane] + NADPH [endoplasmic reticulum membrane] + acylglycerone phosphate (18:0) [endoplasmic reticulum membrane] + 0.12851 holo_prot_P40471 [cytoplasm] → NADP(+) [endoplasmic reticulum membrane] + 1-acyl-sn-glycerol 3-phosphate (18:0) [endoplasmic reticulum membrane]
   Genes: AYR1

178. dihydroxyacetone phosphate acyltransferase (18:1), ER membrane (No1) (r_2315No1)
   oleoyl-CoA [endoplasmic reticulum membrane] + dihydroxyacetone phosphate [endoplasmic reticulum membrane] + 0.0030259 holo_prot_P36148 [cytoplasm] → CoA [endoplasmic reticulum membrane] + acylglycerone phosphate (18:1) [endoplasmic reticulum membrane]
   Genes: GPT2

179. acyl dhap reductase (18:1), ER membrane (No1) (r_2327No1)
   H+ [endoplasmic reticulum membrane] + NADPH [endoplasmic reticulum membrane] + acylglycerone phosphate (18:1) [endoplasmic reticulum membrane] + 0.12851 holo_prot_P40471 [cytoplasm] → NADP(+) [endoplasmic reticulum membrane] + 1-acyl-sn-glycerol 3-phosphate (18:1) [endoplasmic reticulum membrane]
   Genes: AYR1

180. glycerol-3-phosphate acyltransferase (16:0), lipid particle (No1) (r_2316No1)
   glycerol 3-phosphate [lipid particle] + palmitoyl-CoA [lipid particle] + 0.0030259 holo_prot_P36148 [cytoplasm] → CoA [lipid particle] + 1-acyl-sn-glycerol 3-phosphate (16:0) [lipid particle]
   Genes: GPT2

181. 1-acyl-sn-glycerol-3-phosphate acyltransferase (1-16:0, 2-18:1), lipid particle (arm) (arm_r_2340)
   oleoyl-CoA + 1-acyl-sn-glycerol 3-phosphate (16:0) → pmet_r_2340  (lipid particle)
   Genes: SLC1 or TGL4 or TGL5

182. 1-acyl-sn-glycerol-3-phosphate acyltransferase (1-16:0, 2-18:1), lipid particle (No1) (r_2340No1)
   0.0037037 holo_prot_P33333 [cytoplasm] + pmet_r_2340 [lipid particle] → CoA [lipid particle] + phosphatidate (1-16:0, 2-18:1) [lipid particle]
   Genes: SLC1

183. 1-acyl-sn-glycerol-3-phosphate acyltransferase (1-16:0, 2-18:1), lipid particle (No2) (r_2340No2)
   2.2584e-05 holo_prot_P36165 [cytoplasm] + pmet_r_2340 [lipid particle] → CoA [lipid particle] + phosphatidate (1-16:0, 2-18:1) [lipid particle]
   Genes: TGL4

184. 1-acyl-sn-glycerol-3-phosphate acyltransferase (1-16:0, 2-18:1), lipid particle (No3) (r_2340No3)
   2.2584e-05 holo_prot_Q12043 [cytoplasm] + pmet_r_2340 [lipid particle] → CoA [lipid particle] + phosphatidate (1-16:0, 2-18:1) [lipid particle]
   Genes: TGL5

185. glycerol-3-phosphate acyltransferase (16:1), lipid particle (No1) (r_2317No1)
   glycerol 3-phosphate [lipid particle] + palmitoleoyl-CoA(4-) [lipid particle] + 0.0030259 holo_prot_P36148 [cytoplasm] → CoA [lipid particle] + 1-acyl-sn-glycerol 3-phosphate (16:1) [lipid particle]
   Genes: GPT2

186. 1-acyl-sn-glycerol-3-phosphate acyltransferase (1-16:1, 2-18:1), lipid particle (arm) (arm_r_2341)
   oleoyl-CoA + 1-acyl-sn-glycerol 3-phosphate (16:1) → pmet_r_2341  (lipid particle)
   Genes: SLC1 or TGL4 or TGL5

187. 1-acyl-sn-glycerol-3-phosphate acyltransferase (1-16:1, 2-18:1), lipid particle (No1) (r_2341No1)
   0.0037037 holo_prot_P33333 [cytoplasm] + pmet_r_2341 [lipid particle] → CoA [lipid particle] + phosphatidate (1-16:1, 2-18:1) [lipid particle]
   Genes: SLC1

188. 1-acyl-sn-glycerol-3-phosphate acyltransferase (1-16:1, 2-18:1), lipid particle (No2) (r_2341No2)
   2.2584e-05 holo_prot_P36165 [cytoplasm] + pmet_r_2341 [lipid particle] → CoA [lipid particle] + phosphatidate (1-16:1, 2-18:1) [lipid particle]
   Genes: TGL4

189. 1-acyl-sn-glycerol-3-phosphate acyltransferase (1-16:1, 2-18:1), lipid particle (No3) (r_2341No3)
   2.2584e-05 holo_prot_Q12043 [cytoplasm] + pmet_r_2341 [lipid particle] → CoA [lipid particle] + phosphatidate (1-16:1, 2-18:1) [lipid particle]
   Genes: TGL5

190. glycerol-3-phosphate acyltransferase (18:0), lipid particle (No1) (r_2318No1)
   glycerol 3-phosphate [lipid particle] + stearoyl-CoA [lipid particle] + 0.0030259 holo_prot_P36148 [cytoplasm] → CoA [lipid particle] + 1-acyl-sn-glycerol 3-phosphate (18:0) [lipid particle]
   Genes: GPT2

191. 1-acyl-sn-glycerol-3-phosphate acyltransferase (1-18:0, 2-18:1), lipid particle (arm) (arm_r_2342)
   oleoyl-CoA + 1-acyl-sn-glycerol 3-phosphate (18:0) → pmet_r_2342  (lipid particle)
   Genes: SLC1 or TGL4 or TGL5

192. 1-acyl-sn-glycerol-3-phosphate acyltransferase (1-18:0, 2-18:1), lipid particle (No1) (r_2342No1)
   0.0037037 holo_prot_P33333 [cytoplasm] + pmet_r_2342 [lipid particle] → CoA [lipid particle] + phosphatidate (1-18:0, 2-18:1) [lipid particle]
   Genes: SLC1

193. 1-acyl-sn-glycerol-3-phosphate acyltransferase (1-18:0, 2-18:1), lipid particle (No2) (r_2342No2)
   2.2584e-05 holo_prot_P36165 [cytoplasm] + pmet_r_2342 [lipid particle] → CoA [lipid particle] + phosphatidate (1-18:0, 2-18:1) [lipid particle]
   Genes: TGL4

194. 1-acyl-sn-glycerol-3-phosphate acyltransferase (1-18:0, 2-18:1), lipid particle (No3) (r_2342No3)
   2.2584e-05 holo_prot_Q12043 [cytoplasm] + pmet_r_2342 [lipid particle] → CoA [lipid particle] + phosphatidate (1-18:0, 2-18:1) [lipid particle]
   Genes: TGL5

195. glycerol-3-phosphate acyltransferase (18:1), lipid particle (No1) (r_2319No1)
   glycerol 3-phosphate [lipid particle] + oleoyl-CoA [lipid particle] + 0.0030259 holo_prot_P36148 [cytoplasm] → CoA [lipid particle] + 1-acyl-sn-glycerol 3-phosphate (18:1) [lipid particle]
   Genes: GPT2

196. 1-acyl-sn-glycerol-3-phosphate acyltransferase (1-18:1, 2-18:1), lipid particle (arm) (arm_r_2343)
   oleoyl-CoA + 1-acyl-sn-glycerol 3-phosphate (18:1) → pmet_r_2343  (lipid particle)
   Genes: SLC1 or TGL4 or TGL5

197. 1-acyl-sn-glycerol-3-phosphate acyltransferase (1-18:1, 2-18:1), lipid particle (No1) (r_2343No1)
   0.0037037 holo_prot_P33333 [cytoplasm] + pmet_r_2343 [lipid particle] → CoA [lipid particle] + phosphatidate (1-18:1, 2-18:1) [lipid particle]
   Genes: SLC1

198. 1-acyl-sn-glycerol-3-phosphate acyltransferase (1-18:1, 2-18:1), lipid particle (No2) (r_2343No2)
   2.2584e-05 holo_prot_P36165 [cytoplasm] + pmet_r_2343 [lipid particle] → CoA [lipid particle] + phosphatidate (1-18:1, 2-18:1) [lipid particle]
   Genes: TGL4

199. 1-acyl-sn-glycerol-3-phosphate acyltransferase (1-18:1, 2-18:1), lipid particle (No3) (r_2343No3)
   2.2584e-05 holo_prot_Q12043 [cytoplasm] + pmet_r_2343 [lipid particle] → CoA [lipid particle] + phosphatidate (1-18:1, 2-18:1) [lipid particle]
   Genes: TGL5

200. dihydroxyacetone phosphate acyltransferase (16:0), lipid particle (No1) (r_2320No1)
   dihydroxyacetone phosphate [lipid particle] + palmitoyl-CoA [lipid particle] + 0.0030259 holo_prot_P36148 [cytoplasm] → CoA [lipid particle] + acylglycerone phosphate (16:0) [lipid particle]
   Genes: GPT2

201. acyl dhap reductase (16:0), lipid particle (No1) (r_2328No1)
   H+ [lipid particle] + acylglycerone phosphate (16:0) [lipid particle] + NADPH [lipid particle] + 0.12851 holo_prot_P40471 [cytoplasm] → 1-acyl-sn-glycerol 3-phosphate (16:0) [lipid particle] + NADP(+) [lipid particle]
   Genes: AYR1

202. dihydroxyacetone phosphate acyltransferase (16:1), lipid particle (No1) (r_2321No1)
   dihydroxyacetone phosphate [lipid particle] + palmitoleoyl-CoA(4-) [lipid particle] + 0.0030259 holo_prot_P36148 [cytoplasm] → CoA [lipid particle] + acylglycerone phosphate (16:1) [lipid particle]
   Genes: GPT2

203. acyl dhap reductase (16:1), lipid particle (No1) (r_2329No1)
   H+ [lipid particle] + acylglycerone phosphate (16:1) [lipid particle] + NADPH [lipid particle] + 0.12851 holo_prot_P40471 [cytoplasm] → 1-acyl-sn-glycerol 3-phosphate (16:1) [lipid particle] + NADP(+) [lipid particle]
   Genes: AYR1

204. dihydroxyacetone phosphate acyltransferase (18:0), lipid particle (No1) (r_2322No1)
   dihydroxyacetone phosphate [lipid particle] + stearoyl-CoA [lipid particle] + 0.0030259 holo_prot_P36148 [cytoplasm] → CoA [lipid particle] + acylglycerone phosphate (18:0) [lipid particle]
   Genes: GPT2

205. acyl dhap reductase (18:0), lipid particle (No1) (r_2330No1)
   H+ [lipid particle] + acylglycerone phosphate (18:0) [lipid particle] + NADPH [lipid particle] + 0.12851 holo_prot_P40471 [cytoplasm] → 1-acyl-sn-glycerol 3-phosphate (18:0) [lipid particle] + NADP(+) [lipid particle]
   Genes: AYR1

206. dihydroxyacetone phosphate acyltransferase (18:1), lipid particle (No1) (r_2323No1)
   dihydroxyacetone phosphate [lipid particle] + oleoyl-CoA [lipid particle] + 0.0030259 holo_prot_P36148 [cytoplasm] → CoA [lipid particle] + acylglycerone phosphate (18:1) [lipid particle]
   Genes: GPT2

207. acyl dhap reductase (18:1), lipid particle (No1) (r_2331No1)
   H+ [lipid particle] + acylglycerone phosphate (18:1) [lipid particle] + NADPH [lipid particle] + 0.12851 holo_prot_P40471 [cytoplasm] → 1-acyl-sn-glycerol 3-phosphate (18:1) [lipid particle] + NADP(+) [lipid particle]
   Genes: AYR1

208. PS decarboxylase (1-16:0, 2-16:1), mitochondrial membrane (No1) (r_2464No1)
   H+ + phosphatidyl-L-serine (1-16:0, 2-16:1) + 0.0052083 holo_prot_P39006 → CO2 + phosphatidylethanolamine (1-16:0, 2-16:1)  (mitochondrial membrane)
   Genes: PSD1

209. PS decarboxylase (1-16:1, 2-16:1), mitochondrial membrane (No1) (r_2465No1)
   H+ + phosphatidyl-L-serine (1-16:1, 2-16:1) + 0.0052083 holo_prot_P39006 → CO2 + phosphatidylethanolamine (1-16:1, 2-16:1)  (mitochondrial membrane)
   Genes: PSD1

210. PS decarboxylase (1-18:0, 2-16:1), mitochondrial membrane (No1) (r_2466No1)
   H+ + phosphatidyl-L-serine (1-18:0, 2-16:1) + 0.0052083 holo_prot_P39006 → CO2 + phosphatidylethanolamine (1-18:0, 2-16:1)  (mitochondrial membrane)
   Genes: PSD1

211. PS decarboxylase (1-18:1, 2-16:1), mitochondrial membrane (No1) (r_2467No1)
   H+ + phosphatidyl-L-serine (1-18:1, 2-16:1) + 0.0052083 holo_prot_P39006 → CO2 + phosphatidylethanolamine (1-18:1, 2-16:1)  (mitochondrial membrane)
   Genes: PSD1

212. PS decarboxylase (1-16:0, 2-18:1), mitochondrial membrane (No1) (r_2468No1)
   H+ + phosphatidyl-L-serine (1-16:0, 2-18:1) + 0.0052083 holo_prot_P39006 → CO2 + phosphatidylethanolamine (1-16:0, 2-18:1)  (mitochondrial membrane)
   Genes: PSD1

213. PS decarboxylase (1-16:1, 2-18:1), mitochondrial membrane (No1) (r_2469No1)
   H+ + phosphatidyl-L-serine (1-16:1, 2-18:1) + 0.0052083 holo_prot_P39006 → CO2 + phosphatidylethanolamine (1-16:1, 2-18:1)  (mitochondrial membrane)
   Genes: PSD1

214. PS decarboxylase (1-18:0, 2-18:1), mitochondrial membrane (No1) (r_2470No1)
   H+ + phosphatidyl-L-serine (1-18:0, 2-18:1) + 0.0052083 holo_prot_P39006 → CO2 + phosphatidylethanolamine (1-18:0, 2-18:1)  (mitochondrial membrane)
   Genes: PSD1

215. PS decarboxylase (1-18:1, 2-18:1), mitochondrial membrane (No1) (r_2471No1)
   H+ + phosphatidyl-L-serine (1-18:1, 2-18:1) + 0.0052083 holo_prot_P39006 → CO2 + phosphatidylethanolamine (1-18:1, 2-18:1)  (mitochondrial membrane)
   Genes: PSD1

216. PS decarboxylase (1-16:0, 2-16:1), Golgi membrane (No1) (r_2472No1)
   phosphatidyl-L-serine (1-16:0, 2-16:1) [Golgi membrane] + H+ [Golgi membrane] + 0.0052083 holo_prot_P53037 [cytoplasm] → CO2 [Golgi membrane] + phosphatidylethanolamine (1-16:0, 2-16:1) [Golgi membrane]
   Genes: PSD2

217. PS decarboxylase (1-16:1, 2-16:1), Golgi membrane (No1) (r_2473No1)
   H+ [Golgi membrane] + phosphatidyl-L-serine (1-16:1, 2-16:1) [Golgi membrane] + 0.0052083 holo_prot_P53037 [cytoplasm] → CO2 [Golgi membrane] + phosphatidylethanolamine (1-16:1, 2-16:1) [Golgi membrane]
   Genes: PSD2

218. PS decarboxylase (1-18:0, 2-16:1), Golgi membrane (No1) (r_2474No1)
   H+ [Golgi membrane] + phosphatidyl-L-serine (1-18:0, 2-16:1) [Golgi membrane] + 0.0052083 holo_prot_P53037 [cytoplasm] → CO2 [Golgi membrane] + phosphatidylethanolamine (1-18:0, 2-16:1) [Golgi membrane]
   Genes: PSD2

219. PS decarboxylase (1-18:1, 2-16:1), Golgi membrane (No1) (r_2475No1)
   H+ [Golgi membrane] + phosphatidyl-L-serine (1-18:1, 2-16:1) [Golgi membrane] + 0.0052083 holo_prot_P53037 [cytoplasm] → CO2 [Golgi membrane] + phosphatidylethanolamine (1-18:1, 2-16:1) [Golgi membrane]
   Genes: PSD2

220. PS decarboxylase (1-16:0, 2-18:1), Golgi membrane (No1) (r_2476No1)
   H+ [Golgi membrane] + phosphatidyl-L-serine (1-16:0, 2-18:1) [Golgi membrane] + 0.0052083 holo_prot_P53037 [cytoplasm] → CO2 [Golgi membrane] + phosphatidylethanolamine (1-16:0, 2-18:1) [Golgi membrane]
   Genes: PSD2

221. PS decarboxylase (1-16:1, 2-18:1), Golgi membrane (No1) (r_2477No1)
   H+ [Golgi membrane] + phosphatidyl-L-serine (1-16:1, 2-18:1) [Golgi membrane] + 0.0052083 holo_prot_P53037 [cytoplasm] → CO2 [Golgi membrane] + phosphatidylethanolamine (1-16:1, 2-18:1) [Golgi membrane]
   Genes: PSD2

222. PS decarboxylase (1-18:0, 2-18:1), Golgi membrane (No1) (r_2478No1)
   H+ [Golgi membrane] + phosphatidyl-L-serine (1-18:0, 2-18:1) [Golgi membrane] + 0.0052083 holo_prot_P53037 [cytoplasm] → CO2 [Golgi membrane] + phosphatidylethanolamine (1-18:0, 2-18:1) [Golgi membrane]
   Genes: PSD2

223. PS decarboxylase (1-18:1, 2-18:1), Golgi membrane (No1) (r_2479No1)
   H+ [Golgi membrane] + phosphatidyl-L-serine (1-18:1, 2-18:1) [Golgi membrane] + 0.0052083 holo_prot_P53037 [cytoplasm] → CO2 [Golgi membrane] + phosphatidylethanolamine (1-18:1, 2-18:1) [Golgi membrane]
   Genes: PSD2